N(7)-methylguanine-tRNA biosynthesis in Pararobbsia silviterrae

Class: tRNA modification. Proteins placed by automatic annotation (unreviewed entries).

Member: tRNA (guanine(46)-N(7))-methyltransferase (EC 2.1.1.33). Genes: trmB (D7S86_04195, A0A494YAH5)
  guanosine(46) in tRNA + S-adenosyl-L-methionine = N(7)-methylguanosine(46) in tRNA + S-adenosyl-L-homocysteine [RHEA:42708]
